Organism: Aliirhizobium smilacinae. Proteins placed by automatic annotation (unreviewed entries).

Sub-pathway: L-ornithine and urea from L-arginine
Step 1 of 1: arginase (EC 3.5.3.1). Genes: rocF (FHP24_14220, A0A5C4XN57)
  L-arginine + H2O = urea + L-ornithine [RHEA:20569]

Pathway: urea cycle (nitrogen metabolism) in Aliirhizobium smilacinae.
